Purine catabolism in Pediococcus acidilactici ERR2221293
Subsystem of AGORA2 Pediococcus acidilactici ERR2221293, a genome-scale metabolic model of Pediococcus acidilactici ERR2221293, version 2.01. It holds 10 reactions and 11 genes.
Reactions are grouped by the subsystem they have in other AGORA2 strains.

1. 5aizc decarboxylase (5AIZCDC), EC 4.1.1.21
   5-amino-1-(5-phospho-D-ribosyl)imidazole-4-carboxylate + proton => 5-amino-1-(5-phospho-D-ribosyl)imidazole + Carbon dioxide  (cytoplasm)
   Genes: (ERR2221293.contigs.RAST.CDS.1888 and (ERR2221293.contigs.RAST.CDS.1362 or ERR2221293.contigs.RAST.CDS.1887)) or ERR2221293.contigs.RAST.CDS.1887 or ERR2221293.contigs.RAST.CDS.1362 or ERR2221293.contigs.RAST.CDS.1888

2. Adenosine Deaminase (ADA), EC 3.5.4.4
   Adenosine + Water + proton => Inosine + Ammonium  (cytoplasm)
   Genes: ERR2221293.contigs.RAST.CDS.663

3. Purine-Nucleoside Phosphorylase (Inosine) (PUNP5), EC 2.4.2.1, 2.4.2.15
   Inosine + hydrogenphosphate <=> Hypoxanthine + alpha-D-Ribose 1-phosphate  (cytoplasm)
   Genes: ERR2221293.contigs.RAST.CDS.193

4. Purine-Nucleoside Phosphorylase (Deoxyinosine) (PUNP6), EC 2.4.2.1, 2.4.2.4
   Deoxyinosine + hydrogenphosphate <=> 2-Deoxy-D-ribose 1-phosphate + Hypoxanthine  (cytoplasm)
   Genes: ERR2221293.contigs.RAST.CDS.193

5. Purine-Nucleoside Phosphorylase (Deoxyadenosine) (PUNP2), EC 2.4.2.1
   2-deoxyadenosine + hydrogenphosphate <=> 2-Deoxy-D-ribose 1-phosphate + Adenine  (cytoplasm)
   Genes: ERR2221293.contigs.RAST.CDS.193

6. Purine-Nucleoside Phosphorylase (Deoxyguanosine) (PUNP4), EC 2.4.2.1, 2.4.2.4
   Deoxyguanosine + hydrogenphosphate <=> 2-Deoxy-D-ribose 1-phosphate + Guanine  (cytoplasm)
   Genes: ERR2221293.contigs.RAST.CDS.193

7. Guanine Deaminase (GUAD), EC 3.5.4.3
   Guanine + Water + proton => Ammonium + Xanthine  (cytoplasm)
   Genes: ERR2221293.contigs.RAST.CDS.1078

8. xanthine phosphoribosyltransferase (XPPT), EC 2.4.2.22, 2.4.2.8
   5-Phospho-alpha-D-ribose 1-diphosphate + Xanthine => Diphosphate + Xanthosine 5-phosphate  (cytoplasm)
   Genes: ERR2221293.contigs.RAST.CDS.1189 or ERR2221293.contigs.RAST.CDS.1363

9. Purine-Nucleoside Phosphorylase (Guanosine) (PUNP3), EC 2.4.2.1, 2.4.2.15
   Guanosine + hydrogenphosphate <=> Guanine + alpha-D-Ribose 1-phosphate  (cytoplasm)
   Genes: ERR2221293.contigs.RAST.CDS.193

10. adenosine hydrolase (ADNUC), EC 3.2.2.8
   Adenosine + Water => Adenine + D-ribose  (cytoplasm)
   Genes: ERR2221293.contigs.RAST.CDS.1413 or ERR2221293.contigs.RAST.CDS.1001 or ERR2221293.contigs.RAST.CDS.680